A KEGG organism pathway
Organism: Micromonospora cynarisoli HUAS LYJ1
Derived from the reference map by orthology, which does not show that the pathway is active here.
Only part of this genome's gene assignments is listed here.

Reactions:
Primary alcohol <=> Aldehyde. Primary alcohol + NAD+ <=> Aldehyde + NADH + H+ (R00623, EC 1.1.1.1). Catalysed by acetaldehyde dehydrogenase / alcohol dehydrogenase: adhE (Q2K16_17520).

Name of this pathway: Fatty acid degradation - Micromonospora cynarisoli HUAS LYJ1
KEGG pathway mcyn00071
Class: Metabolism > Lipid metabolism
